MapMan bin: Photosynthesis > photophosphorylation > chlororespiration > NADH dehydrogenase-like (NDH) complex > assembly and maintenance > assembly factor (CRR9)
Species: Cenchrus purpureus
Database: MapMan bin assignment (PLAZA 5.0)
Identifier: 1.1.8.1.6.10
Parent bin: Photosynthesis > photophosphorylation > chlororespiration > NADH dehydrogenase-like (NDH) complex > assembly and maintenance

Genes assigned to this bin (3):
- GWHGAORA021193
- GWHGAORA021157
- GWHGAORA063304
